CFP: predicted functional interactions
Reactome functional interaction network. Organism: Homo sapiens.

CFP has a predicted functional interaction (classifier score) with CFB (0.91).